Organism: Pseudomonas guineae. Proteins placed by automatic annotation (unreviewed entries).

Sub-pathway: isopentenyl diphosphate from 1-deoxy-D-xylulose 5-phosphate
Step 1 of 6: 1-deoxy-D-xylulose-5-phosphate reductoisomerase (EC 1.1.1.267). Genes: dxr (SAMN05216206_0404, A0A1I3D859)
  2-C-methyl-D-erythritol 4-phosphate + NADP(+) = 1-deoxy-D-xylulose 5-phosphate + NADPH + H(+) [RHEA:13717]
Step 2 of 6: 2-C-methyl-D-erythritol 4-phosphate cytidylyltransferase (EC 2.7.7.60). Genes: ispD (SAMN05216206_0388, A0A1I3D6U7)
  2-C-methyl-D-erythritol 4-phosphate + CTP + H(+) = 4-CDP-2-C-methyl-D-erythritol + diphosphate [RHEA:13429]
Step 3 of 6: 4-(cytidine 5'-diphospho)-2-C-methyl-D-erythritol kinase (EC 2.7.1.148). Genes: ispE (SAMN05216206_3734, A0A1I3PLK0)
  4-CDP-2-C-methyl-D-erythritol + ATP = 4-CDP-2-C-methyl-D-erythritol 2-phosphate + ADP + H(+) [RHEA:18437]
Step 4 of 6: 2-C-methyl-D-erythritol 2,4-cyclodiphosphate synthase (EC 4.6.1.12). Genes: ispF (SAMN05216206_0383, A0A1I3D6C7)
  4-CDP-2-C-methyl-D-erythritol 2-phosphate = 2-C-methyl-D-erythritol 2,4-cyclic diphosphate + CMP [RHEA:23864]
Step 5 of 6: (E)-4-hydroxy-3-methylbut-2-enyl-diphosphate synthase (flavodoxin) (EC 1.17.7.3). Genes: ispG (SAMN05216206_0589, A0A1I3DM99)
  (2E)-4-hydroxy-3-methylbut-2-enyl diphosphate + oxidized [flavodoxin] + H2O + 2 H(+) = 2-C-methyl-D-erythritol 2,4-cyclic diphosphate + reduced [flavodoxin] [RHEA:43604]
Step 6 of 6: 4-hydroxy-3-methylbut-2-enyl diphosphate reductase (EC 1.17.7.4). Genes: ispH (SAMN05216206_0907, A0A1I3EC43)
  dimethylallyl diphosphate + 2 oxidized [2Fe-2S]-[ferredoxin] + H2O = (2E)-4-hydroxy-3-methylbut-2-enyl diphosphate + 2 reduced [2Fe-2S]-[ferredoxin] + 2 H(+) [RHEA:24825]
  isopentenyl diphosphate + 2 oxidized [2Fe-2S]-[ferredoxin] + H2O = (2E)-4-hydroxy-3-methylbut-2-enyl diphosphate + 2 reduced [2Fe-2S]-[ferredoxin] + 2 H(+) [RHEA:24488]

Pathway: isopentenyl diphosphate biosynthesis via DXP pathway (isoprenoid biosynthesis) in Pseudomonas guineae.
